Phospholipid metabolism in Blastochloris tepida

Class: Lipid metabolism. Proteins placed by automatic annotation (unreviewed entries).

Member: acyl phosphate:glycerol-3-phosphate acyltransferase (EC 2.3.1.275). Genes: plsY (BLTE_15390, A0A348FZX1)
  an acyl phosphate + sn-glycerol 3-phosphate = a 1-acyl-sn-glycero-3-phosphate + phosphate [RHEA:34075]
Member: phosphate acyltransferase (EC 2.3.1.274). Genes: plsX (BLTE_21150, A0A348G1J7)
  a fatty acyl-[ACP] + phosphate = an acyl phosphate + holo-[ACP] [RHEA:42292]
